EMBL GEMs Desulfovibrio gracilis DSM 16080: Membrane Lipid Metabolism
Organism: Desulfovibrio gracilis DSM 16080
42 reactions and 7 genes.
The model file names no subsystems; reactions are grouped by the subsystem or pathway that their identifiers have in BiGG, VMH, KEGG or MetaCyc, so a group may be only a fragment of its pathway.

reaction | equation | compartment | EC | gene rule | PMID
Acyl-CoA dehydrogenase (hexanoyl-CoA) | FAD + Hexanoyl-CoA (n-C6:0CoA) <-> FADH2 + Trans-Hex-2-enoyl-CoA | cytosol | 1.3.99.3 | - | -
3-hydroxyacyl-CoA dehydratase (3-hydroxyhexanoyl-CoA) | (S)-3-Hydroxyhexanoyl-CoA <-> H2O + Trans-Hex-2-enoyl-CoA | cytosol | 4.2.1.74 | - | -
Acyl-CoA dehydrogenase (octanoyl-CoA) | FAD + Octanoyl-CoA (n-C8:0CoA) <-> FADH2 + Trans-Oct-2-enoyl-CoA | cytosol | 1.3.99.3 | - | -
3-hydroxyacyl-CoA dehydratase (3-hydroxyoctanoyl-CoA) | (S)-3-Hydroxyoctanoyl-CoA <-> H2O + Trans-Oct-2-enoyl-CoA | cytosol | 4.2.1.74 | - | -
3-cis-2-trans-enoyl-CoA isomerase | Tetradecenoyl-CoA (n-C14:1CoA) <-> Trans-Tetradec-2-enoyl-CoA | cytosol | 5.3.3.8 | WP_078717777.1 | -
3-hydroxyacyl-CoA dehydratase (3-hydroxytetradecanoyl-CoA) | (S)-3-Hydroxytetradecanoyl-CoA <-> H2O + Trans-Tetradec-2-enoyl-CoA | cytosol | 4.2.1.74 | - | -
3-cis-2-trans-enoyl-CoA isomerase | Hexadecenoyl-CoA (n-C16:1CoA) <-> Trans-Hexadec-2-enoyl-CoA | cytosol | 5.3.3.8 | WP_078717777.1 | -
Acyl-CoA dehydrogenase (hexadecanoyl-CoA) | FAD + Palmitoyl-CoA (n-C16:0CoA) <-> FADH2 + Trans-Hexadec-2-enoyl-CoA | cytosol | 1.3.99.3 | - | -
3-hydroxyacyl-CoA dehydratase (3-hydroxyhexadecanoyl-CoA) | (S)-3-Hydroxyhexadecanoyl-CoA <-> H2O + Trans-Hexadec-2-enoyl-CoA | cytosol | 4.2.1.74 | - | -
3-cis-2-trans-enoyl-CoA isomerase | Octadecenoyl-CoA (n-C18:1CoA) <-> Trans-Octadec-2-enoyl-CoA | cytosol | 5.3.3.8 | WP_078717777.1 | -
3-hydroxyacyl-CoA dehydratase (3-hydroxyoctadecanoyl-CoA) | (S)-3-Hydroxyoctadecanoyl-CoA <-> H2O + Trans-Octadec-2-enoyl-CoA | cytosol | 4.2.1.134 | - | -
3-hydroxyacyl-CoA dehydratase (3-hydroxybutanoyl-CoA) | (S)-3-Hydroxybutanoyl-CoA <-> Crotonoyl-CoA + H2O | cytosol | 4.2.1.55 | - | -
3-hydroxyacyl-CoA dehydrogenase (acetoacetyl-CoA) | (S)-3-Hydroxybutanoyl-CoA + NAD+ -> Acetoacetyl-CoA + H+ + NADH | cytosol | 1.1.1.35 | WP_078717777.1 | -
Acetyl-CoA C-acetyltransferase | 2 Acetyl-CoA <-> Acetoacetyl-CoA + CoA | cytosol | 2.3.1.9 | WP_078716417.1 | -
3-ketoacyl-CoA thiolase | Acetoacetyl-CoA + CoA -> 2 Acetyl-CoA | cytosol | 2.3.1.9 | WP_078716417.1 | -
Acetyl-CoA C-acyltransferase (butanoyl-CoA) (r) | Acetyl-CoA + Butanoyl-CoA <-> 3-Oxohexanoyl-CoA + CoA | cytosol | 2.3.1.9 | WP_078716417.1 | -
3-hydroxyacyl-CoA dehydrogenase (3-oxohexanoyl-CoA) | 3-Oxohexanoyl-CoA + H+ + NADH <-> (S)-3-Hydroxyhexanoyl-CoA + NAD+ | cytosol | 1.1.1.35 | - | -
3-hydroxyacyl-CoA dehydrogenase (3-oxohexanoyl-CoA) | (S)-3-Hydroxyhexanoyl-CoA + NAD+ -> 3-Oxohexanoyl-CoA + H+ + NADH | cytosol | 1.1.1.35 | WP_078717777.1 | -
Acetyl-CoA C-acyltransferase (hexanoyl-CoA) (r) | Acetyl-CoA + Hexanoyl-CoA (n-C6:0CoA) <-> 3-Oxooctanoyl-CoA + CoA | cytosol | 2.3.1.9 | WP_078716417.1 | -
3-hydroxyacyl-CoA dehydrogenase (3-oxooctanoyl-CoA) | 3-Oxooctanoyl-CoA + H+ + NADH <-> (S)-3-Hydroxyoctanoyl-CoA + NAD+ | cytosol | 1.1.1.35 | - | -
3-hydroxyacyl-CoA dehydrogenase (3-oxooctanoyl-CoA) | (S)-3-Hydroxyoctanoyl-CoA + NAD+ -> 3-Oxooctanoyl-CoA + H+ + NADH | cytosol | 1.1.1.35 | WP_078717777.1 | -
Acetyl-CoA C-acyltransferase (octanoyl-CoA) (r) | Acetyl-CoA + Octanoyl-CoA (n-C8:0CoA) <-> 3-Oxodecanoyl-CoA + CoA | cytosol | 2.3.1.9 | WP_078716417.1 | -
3-hydroxyacyl-CoA dehydrogenase (3-oxodecanoyl-CoA) | 3-Oxodecanoyl-CoA + H+ + NADH <-> (S)-3-Hydroxydecanoyl-CoA + NAD+ | cytosol | 1.1.1.35 | - | -
3-hydroxyacyl-CoA dehydratase (3-hydroxydecanoyl-CoA) | (S)-3-Hydroxydecanoyl-CoA <-> Trans-Dec-2-enoyl-CoA + H2O | cytosol | 4.2.1.74 | - | -
Acyl-CoA dehydrogenase (decanoyl-CoA) | Decanoyl-CoA (n-C10:0CoA) + FAD <-> Trans-Dec-2-enoyl-CoA + FADH2 | cytosol | 1.3.99.3 | - | -
3-hydroxyacyl-CoA dehydrogenase (3-oxodecanoyl-CoA) | (S)-3-Hydroxydecanoyl-CoA + NAD+ -> 3-Oxodecanoyl-CoA + H+ + NADH | cytosol | 1.1.1.35 | WP_078717777.1 | -
Acetyl-CoA C-acyltransferase (dodecanoyl-CoA) (r) | Acetyl-CoA + Dodecanoyl-CoA (n-C12:0CoA) <-> 3-Oxotetradecanoyl-CoA + CoA | cytosol | 2.3.1.9 | WP_078716417.1 | -
3-hydroxyacyl-CoA dehydrogenase (3-oxotetradecanoyl-CoA) | 3-Oxotetradecanoyl-CoA + H+ + NADH <-> (S)-3-Hydroxytetradecanoyl-CoA + NAD+ | cytosol | 1.1.1.35 | - | -
3-hydroxyacyl-CoA dehydrogenase (3-oxotetradecanoyl-CoA) | (S)-3-Hydroxytetradecanoyl-CoA + NAD+ -> 3-Oxotetradecanoyl-CoA + H+ + NADH | cytosol | 1.1.1.35 | WP_078717777.1 | -
Acetyl-CoA C-acyltransferase (tetradecanoyl-CoA) (r) | Acetyl-CoA + Tetradecanoyl-CoA (n-C14:0CoA) <-> 3-Oxohexadecanoyl-CoA + CoA | cytosol | 2.3.1.9 | WP_078716417.1 | -
Acetyl-CoA acyltransferase (hexadecanoyl-CoA), (r) | 3-Oxooctadecanoyl-CoA + CoA <-> Acetyl-CoA + Palmitoyl-CoA (n-C16:0CoA) | cytosol | - | WP_078716417.1 | -
Acetyl-CoA carboxylase | Acetyl-CoA + ATP + Bicarbonate -> ADP + H+ + Malonyl-CoA + Phosphate | cytosol | 6.4.1.2 | - | -
Malonyl-CoA-ACP transacylase | Acyl carrier protein + Malonyl-CoA <-> CoA + Malonyl-[acyl-carrier protein] | cytosol | 2.3.1.86 | WP_078717472.1 or (WP_078715957.1 and WP_078717472.1) | -
Beta-ketoacyl-ACP synthase | Acetyl-ACP + H+ + Malonyl-[acyl-carrier protein] -> Acyl carrier protein + Acetoacetyl-ACP + CO2 | cytosol | 2.3.1.86 | WP_078715955.1 or WP_078715958.1 | -
Acetyl-CoA ACP transacylase | Acyl carrier protein + Acetyl-CoA <-> Acetyl-ACP + CoA | cytosol | 2.3.1.86 | WP_078715955.1 or WP_078715958.1 or (WP_078715955.1 and WP_078715957.1) | -
Beta-ketoacyl-ACP synthase (2) | Acetyl-CoA + H+ + Malonyl-[acyl-carrier protein] -> Acetoacetyl-ACP + CO2 + CoA | cytosol | 2.3.1.180 | WP_078715955.1 or WP_078715958.1 or WP_078717874.1 | -
Malonyl-ACP decarboxylase | H+ + Malonyl-[acyl-carrier protein] -> Acetyl-ACP + CO2 | cytosol | 4.1.1.87 | WP_078715955.1 or WP_078715958.1 | -
3-hydroxyacyl-CoA dehydrogenase (3-oxohexadecanoyl-CoA) | (S)-3-Hydroxyhexadecanoyl-CoA + NAD+ -> 3-Oxohexadecanoyl-CoA + H+ + NADH | cytosol | 1.1.1.35 | WP_078717777.1 | -
3-hydroxyacyl-CoA dehydrogenase (3-oxooctadecanoyl-CoA) | (S)-3-Hydroxyoctadecanoyl-CoA + NAD+ -> 3-Oxooctadecanoyl-CoA + H+ + NADH | cytosol | 1.1.1.35 | WP_078717777.1 | -
Acetyl-CoA C-acyltransferase (decanoyl-CoA) (r) | 3-Oxododecanoyl-CoA + CoA -> Acetyl-CoA + Decanoyl-CoA (n-C10:0CoA) | cytosol | 2.3.1.9 | WP_078716417.1 | -
3-hydroxyacyl-CoA dehydrogenase (3-oxododecanoyl-CoA) | 3-Oxododecanoyl-CoA + H+ + NADH <-> (S)-3-Hydroxydodecanoyl-CoA + NAD+ | cytosol | 1.1.1.35 | - | -
3-hydroxyacyl-CoA dehydrogenase (3-oxododecanoyl-CoA) | (S)-3-Hydroxydodecanoyl-CoA + NAD+ -> 3-Oxododecanoyl-CoA + H+ + NADH | cytosol | 1.1.1.35 | WP_078717777.1 | -

Genes: WP_078716417.1, WP_078715955.1, WP_078715958.1, WP_078715957.1, WP_078717777.1, WP_078717874.1, WP_078717472.1